Organism: Cenchrus purpureus
Source: MapMan bin assignment (PLAZA 5.0)

Genes assigned to this bin (4):
GWHGAORA014834, GWHGAORA017703, GWHGAORA053947, GWHGAORA057913

MapMan bin: Protein biosynthesis > ribosome biogenesis > large ribosomal subunit (LSU) > LSU proteome > component RPL9
Identifier: 17.1.2.1.8
Parent bin: Protein biosynthesis > ribosome biogenesis > large ribosomal subunit (LSU) > LSU proteome
